# Oxidative phosphorylation - Streptococcus sp. NPS 308
KEGG pathway strn00190
Organism: Streptococcus sp. NPS 308 (Prokaryotes > Bacteria > Bacilli > Streptococcus)
Derived from the reference map by orthology, which does not show that the pathway is active here.
Class: Metabolism > Energy metabolism

Genes
atpA (SNAG_1125): ATP synthase subunit alpha [K02111; EC 7.1.2.2, 7.2.2.1]
atpD (SNAG_1123): ATP synthase subunit beta [K02112; EC 7.1.2.2, 7.2.2.1]
atpG (SNAG_1124): ATP synthase gamma chain [K02115]
atpH (SNAG_1126): ATP synthase subunit delta [K02113]
atpC (SNAG_1122): ATP synthase epsilon chain [K02114]
atpB (SNAG_1128): ATP synthase subunit a [K02108]
atpF (SNAG_1127): ATP synthase subunit b [K02109]
atpE (SNAG_1129): ATP synthase subunit c [K02110]
ppaC (SNAG_0624): putative manganese-dependent inorganic pyrophosphatase [K15986; EC 3.6.1.1]

Modules complete in this genome
F-type ATPase, prokaryotes and chloroplasts (M00157)
